Organism: Bos taurus

Inferred computationally, by protein orthology, from the curated human pathway; names of forms and residue numbers follow that pathway's proteins.

Steps, following the curated links (steps without a link are placed after those that make their inputs):

Reaction 1: TASP1 cleaves KMT2A
Reaction: KMT2A → KMT2A dimer
Takes place in: cytosol
Catalysed by: TASP1, threonine-type endopeptidase activity (EC 3.4.25)
Where:
  KMT2A dimer = complex of KMT2A(2719-3969), KMT2A(1-2718)
PMID: 12393701, 16951254, 12482972, 14636557
Leads to: step 2

Reaction 2: Cleaved KMT2A dimers translocate to the nucleus
Reaction: KMT2A dimer [cytosol] → KMT2A dimer [nucleoplasm]
PMID: 12482972, 14636557
Leads to: step 3

Reaction 3: Formation of the MLL1 complex
Reaction: WRAD complex + KMT2A dimer → MLL1 complex
Takes place in: nucleoplasm
Where:
  WRAD complex = complex of RBBP5, Ghost homologue of DPY30, WDR5, ASH2L
  MLL1 complex = complex of WRAD complex, KMT2A dimer
PMID: 16829959, 21220120, 19187761, 19556245, 28182322, 18829457, 34012049, 31544921, 18829459, 31485071, 21106533, 24680668, 20575550, 31400120, 21135039, 16878130, 22665483
Leads to: step 4, step 7, step 6
Leads on, in another pathway, to: WHSC1L1, Core MLL complex, SMYD3 methylate MeK5-histone H3; Core MLL complex, SMYD3, PRDM9 methylate Me2K5-histone H3; SETD3, SETD7, WHSC1L1, Core MLL complex methylate lysine-5 of histone H3

Reaction 4: MEN1 binds MLL1 complex
Reaction: MEN1 + MLL1 complex → MLL1 complex:MEN1
Takes place in: nucleoplasm
Where:
  MLL1 complex:MEN1 = complex of MEN1, MLL1 complex
PMID: 16239140, 20961854, 22327296, 23508102, 17671196
Leads to: step 5, step 6

Reaction 5: PSIP1 binds MLL1 and MEN1
Reaction: PSIP1 + MLL1 complex:MEN1 → MLL1 complex:MEN1:PSIP1
Takes place in: nucleoplasm
Where:
  MLL1 complex:MEN1:PSIP1 = complex of PSIP1, MLL1 complex:MEN1
PMID: 22327296, 23508102, 18598942

Reaction 6: HCFC1, HCFC2 bind the MLL1:MEN1 complex
Reaction: 2 MLL1 complex,MLL1 complex:MEN1 + 2 HCF1,HCF2 → MLL1 complex,MLL1 complex:MEN1:HCFC1,HCFC2
Takes place in: nucleoplasm
Where:
  MLL1 complex,MLL1 complex:MEN1 = any of MLL1 complex, MLL1 complex:MEN1
  HCF1,HCF2 = any of HCFC1, HCFC2
  MLL1 complex,MLL1 complex:MEN1:HCFC1,HCFC2 = any of MLL1 complex:HCFC1, MLL1 complex:HCFC2, MLL1 complex:MEN1:HCFC1, MLL1 complex:MEN1:HCFC2
  MLL1 complex:HCFC1 = complex of MLL1 complex, HCFC1
  MLL1 complex:HCFC2 = complex of HCFC2, MLL1 complex
  MLL1 complex:MEN1:HCFC1 = complex of HCFC1, MLL1 complex:MEN1
  MLL1 complex:MEN1:HCFC2 = complex of HCFC2, MLL1 complex:MEN1
PMID: 15199122, 17578910, 23508102

Reaction 7: AKAP8L binds MLL1 complex
Reaction: MLL1 complex + A0A3Q1MED6 → MLL1 complex:AKAP8L
Takes place in: nucleoplasm
Where:
  MLL1 complex:AKAP8L = complex of MLL1 complex, A0A3Q1MED6
PMID: 23995757

Reaction 8: Formation of the MLL2 complex
Reaction: KMT2B dimer + WRAD complex → MLL2 complex
Takes place in: nucleoplasm
Where:
  KMT2B dimer = complex of KMT2B(2-2062), KMT2B(2063-2715)
  MLL2 complex = complex of KMT2B dimer, WRAD complex
PMID: 35190547, 34440566, 34933446, 22266653, 23995757
Leads to: step 9, step 11
Leads on, in another pathway, to: WHSC1L1, Core MLL complex, SMYD3 methylate MeK5-histone H3; Core MLL complex, SMYD3, PRDM9 methylate Me2K5-histone H3; SETD3, SETD7, WHSC1L1, Core MLL complex methylate lysine-5 of histone H3

Reaction 9: MEN1 binds MLL2 complex
Reaction: MEN1 + MLL2 complex → MLL2 complex:MEN1
Takes place in: nucleoplasm
Where:
  MLL2 complex:MEN1 = complex of MEN1, MLL2 complex
PMID: 22327296, 23508102, 14992727, 23995757
Leads to: step 10

Reaction 10: PSIP1 binds MEN1 associated with MLL2 complex
Reaction: PSIP1 + MLL2 complex:MEN1 → MLL2 complex:MEN1:PSIP1
Takes place in: nucleoplasm
Where:
  MLL2 complex:MEN1:PSIP1 = complex of PSIP1, MLL2 complex:MEN1
PMID: 22327296, 23508102

Reaction 11: AKAP8L binds MLL2 complex
Reaction: A0A3Q1MED6 + MLL2 complex → MLL2 complex:AKAP8L
Takes place in: nucleoplasm
Where:
  MLL2 complex:AKAP8L = complex of A0A3Q1MED6, MLL2 complex
PMID: 23995757

Reaction 12: Formation of the SET1A complex
Reaction: WRAD complex + SETD1A → SET1A complex
Takes place in: nucleoplasm
Where:
  SET1A complex = complex of WRAD complex, SETD1A
PMID: 27563068, 23508102, 22266653
Leads to: step 13
Leads on, in another pathway, to: WHSC1L1, Core MLL complex, SMYD3 methylate MeK5-histone H3; Core MLL complex, SMYD3, PRDM9 methylate Me2K5-histone H3; SETD3, SETD7, WHSC1L1, Core MLL complex methylate lysine-5 of histone H3

Reaction 13: CXXC1 and WDR82 bind SET1A complex
Reaction: SET1A complex + WDR82 + CXXC1 → SET1A complex:WDR82:CXXC1
Takes place in: nucleoplasm
Where:
  SET1A complex:WDR82:CXXC1 = complex of SET1A complex, WDR82, CXXC1
PMID: 17355966, 23508102, 18838538, 17998332
Leads to: step 14, step 15

Reaction 14: BOD1L1 binds SET1A complex
Reaction: SET1A complex:WDR82:CXXC1 + BOD1L1 → BOD1L1:SET1A complex:WDR82:CXXC1
Takes place in: nucleoplasm
Where:
  BOD1L1:SET1A complex:WDR82:CXXC1 = complex of SET1A complex:WDR82:CXXC1, BOD1L1
PMID: 23508102, 35439434, 29937342

Reaction 15: HCFC1 binds SET1A complex
Reaction: SET1A complex:WDR82:CXXC1 + HCFC1 → SET1A complex:WDR82:CXXC1:HCFC1
Takes place in: nucleoplasm
Where:
  SET1A complex:WDR82:CXXC1:HCFC1 = complex of SET1A complex:WDR82:CXXC1, HCFC1
PMID: 17612494, 23508102, 17355966, 12670868, 18838538, 17998332

Reaction 16: Formation of the SET1B complex
Reaction: SETD1B + WRAD complex → SET1B complex
Takes place in: nucleoplasm
Where:
  SET1B complex = complex of SETD1B, WRAD complex
PMID: 27563068, 23508102, 17355966, 22266653
Leads to: step 17
Leads on, in another pathway, to: WHSC1L1, Core MLL complex, SMYD3 methylate MeK5-histone H3; Core MLL complex, SMYD3, PRDM9 methylate Me2K5-histone H3; SETD3, SETD7, WHSC1L1, Core MLL complex methylate lysine-5 of histone H3

Reaction 17: CXXC1 and WDR82 bind SET1B complex
Reaction: WDR82 + SET1B complex + CXXC1 → SET1B complex:WDR82:CXXC1
Takes place in: nucleoplasm
Where:
  SET1B complex:WDR82:CXXC1 = complex of WDR82, SET1B complex, CXXC1
PMID: 17355966, 23508102, 18838538, 17998332

Reaction 18: Formation of the MLL4 complex
Reaction: A0A3Q1N7T9 + WRAD complex → MLL4 complex
Takes place in: nucleoplasm
Where:
  MLL4 complex = complex of A0A3Q1N7T9, WRAD complex
PMID: 27698142, 28398509, 24368734, 21131905, 22266653
Leads to: step 21
Leads on, in another pathway, to: WHSC1L1, Core MLL complex, SMYD3 methylate MeK5-histone H3; Core MLL complex, SMYD3, PRDM9 methylate Me2K5-histone H3; SETD3, SETD7, WHSC1L1, Core MLL complex methylate lysine-5 of histone H3

Reaction 19: Formation of the MLL3 complex
Reaction: WRAD complex + KMT2C → MLL3 complex
Takes place in: nucleoplasm
Where:
  MLL3 complex = complex of WRAD complex, KMT2C
PMID: 31485071, 26324722, 22266653
Leads to: step 22
Leads on, in another pathway, to: WHSC1L1, Core MLL complex, SMYD3 methylate MeK5-histone H3; Core MLL complex, SMYD3, PRDM9 methylate Me2K5-histone H3; SETD3, SETD7, WHSC1L1, Core MLL complex methylate lysine-5 of histone H3

Reaction 20: PAXIP1 binds PAGR1
Reaction: PAXIP1 + PAGR1 → PAXIP1:PAGR1
Takes place in: nucleoplasm
Where:
  PAXIP1:PAGR1 = complex of PAXIP1, PAGR1
PMID: 19124460, 26744420
Leads to: step 22, step 21

Reaction 21: PAXIP1:PAGR1 complex, NCOA6 and KDM6A bind MLL4 complex
Reaction: KDM6A + NCOA6 + MLL4 complex + PAXIP1:PAGR1 → MLL4-ASCOM
Takes place in: nucleoplasm
Where:
  MLL4-ASCOM = complex of KDM6A, MLL4 complex, NCOA6, PAXIP1:PAGR1
PMID: 17925232, 17500065, 23508102, 35754824

Reaction 22: PAXIP1:PAGR1 complex, NCOA6 and KDM6A bind MLL3 complex
Reaction: MLL3 complex + KDM6A + NCOA6 + PAXIP1:PAGR1 → MLL3-ASCOM
Takes place in: nucleoplasm
Where:
  MLL3-ASCOM = complex of MLL3 complex, KDM6A, NCOA6, PAXIP1:PAGR1
PMID: 17925232, 17500065, 23508102, 35754824

Reaction 23: Formation of the RBBP5:ASH2L heterodimer
Reaction: RBBP5 + ASH2L → RBBP5:ASH2L
Takes place in: nucleoplasm
Where:
  RBBP5:ASH2L = complex of RBBP5, ASH2L
PMID: 16892064, 26886794, 21124902, 29897600, 25593305

Reaction 24: Formation of the GCN5-ATAC complex
Reaction: DR1 + E1BN74 + ZZZ3 + TADA3 + YEATS2 + WDR5 + TADA2A + KAT2A + KAT14 + MBIP → GCN5-ATAC complex
Takes place in: nucleoplasm
Where:
  GCN5-ATAC complex = complex of DR1, E1BN74, ZZZ3, TADA3, YEATS2, WDR5, TADA2A, KAT14, MBIP, KAT2A
PMID: 18838386, 18327268, 19103755

Reaction 25: Formation of the PCAF-ATAC complex
Reaction: DR1 + E1BN74 + ZZZ3 + TADA3 + YEATS2 + KAT2B + WDR5 + TADA2A + KAT14 + MBIP → PCAF-ATAC complex
Takes place in: nucleoplasm
Where:
  PCAF-ATAC complex = complex of DR1, E1BN74, ZZZ3, TADA3, YEATS2, KAT2B, WDR5, TADA2A, KAT14, MBIP
PMID: 18838386, 19103755

Reaction 26: Formation of the NSL complex
Reaction: 2 KANSL3 + 2 KANSL2 + 2 OGT + 2 KAT8 + 2 KANSL1 + 2 MCRS1 + 2 HCFC1 + 2 WDR5 + PHF20 → NSL
Takes place in: nucleoplasm
Where:
  NSL = any of NSL (PHF20), NSL (PHF20L1)
  NSL (PHF20) = complex of KANSL3, KANSL2, OGT, KAT8, KANSL1, HCFC1, MCRS1, WDR5, PHF20
  NSL (PHF20L1) = complex of KANSL3, KANSL2, OGT, KAT8, KANSL1, HCFC1, MCRS1, Ghost homologue of PHF20L1, WDR5
PMID: 35033534, 16227571, 20018852, 27760318, 24244196, 33657400

Genes (39): A0A3Q1MED6, A0A3Q1N7T9, ASH2L, BOD1L1, CXXC1, DR1, E1BN74, HCFC1, HCFC2, KANSL1, KANSL2, KANSL3, KAT14, KAT2A, KAT2B, KAT8, KDM6A, KMT2A, KMT2B, KMT2C, MBIP, MCRS1, MEN1, NCOA6, OGT, PAGR1, PAXIP1, PHF20, PSIP1, RBBP5, SETD1A, SETD1B, TADA2A, TADA3, TASP1, WDR5, WDR82, YEATS2, ZZZ3

These steps make up the pathway: Formation of WDR5-containing histone-modifying complexes
Reactome R-BTA-9772755

Parent pathway: Epigenetic regulation by WDR5-containing histone modifying complexes

PMID: 17500065, 18840606, 35115608, 19923920, 34440566, 23508102, 31197650, 31924266, 19556245, 28160335, 19703992, 35328068, 32346159, 22158900, 31768667, 29385767, 33150406, 23470558, 32546566, 25998713